A KEGG organism pathway
Organism: Neogale vison (American mink) (Eukaryotes > Animals > Mammals > Carnivora)
Derived from the reference map by orthology, which does not show that the pathway is active here.

[Genes]
- TYRO3 (122892916): tyrosine-protein kinase receptor TYRO3 [K05116; EC 2.7.10.1]
- 122910789: CD209 antigen-like protein E [K06563]
- PHB1 (122906597): prohibitin 1 [K17080]
- HAVCR1 (122893553): hepatitis A virus cellular receptor 1 isoform X1 [K20413]
- MXRA8 (122899334): matrix remodeling-associated protein 8 isoform X1 [K24402]

This pathway is Virion - Flavivirus and Alphavirus - Neogale vison (American mink).
KEGG pathway nvs03264
Class: Genetic Information Processing > Information processing in viruses
